Cytoskeleton in muscle cells - Nasonia vitripennis (jewel wasp)
KEGG pathway nvi04820
Organism: Nasonia vitripennis (jewel wasp) (Eukaryotes > Animals > Insects > Hymenoptera)
Genes are placed on KEGG's reference pathway by orthology. The organism may not use every step.
Class: Cellular Processes > Cell motility

[Genes]
* Tsp (100114667): cartilage oligomeric matrix protein isoform X2 [K04659]
* 100115744: fibrillin-1 isoform X1 [K06825]
* 100119790: collagen alpha-1(III) chain [K06237]
* Col4a1 (100119830): collagen alpha-1(IV) chain [K06237]
* 100118397: fibrillin-3 [K17307]
* Ndg (100679958): nidogen isoform X1 [K06826]
* Sdc (100122149): syndecan isoform X1 [K16336]
* 100678116: uncharacterized protein LOC100678116 isoform X1 [K06254]
* wb (100118105): laminin subunit alpha-2 [K05637]
* 100679802: integrin alpha-4-like isoform X1 [K06483]
* 103317518: integrin alpha-9 [K06585]
* 100117172: integrin beta-PS [K05719]
* 100122781: integrin beta-PS [K05719]
* 100123927: integrin beta-PS [K05719]
* rhea (100123995): talin-2 [K06271]
* Vinc (100124100): vinculin isoform X1 [K05700]
* Arp1 (100116604): actin related protein 1 [K05692]
* 100116889: actin, muscle [K05692]
* 100117379: actin-3 [K05692]
* 100117792: actin, clone 205 [K05692]
* 100116437: dystroglycan isoform X1 [K06265]
* Scgalpha (100118931): alpha-sarcoglycan [K27061]
* Scgbeta (100123743): beta-sarcoglycan [K12566]
* Scgdelta (100121207): zeta-sarcoglycan [K12563]
* Syn1 (100121317): beta-1-syntrophin isoform X2 [K24064]
* Atpalpha (100116320): sodium/potassium-transporting ATPase subunit alpha isoform X1 [K01539; EC 7.2.2.13]
* 100120521: sodium/potassium-transporting ATPase subunit beta-2 [K01540]
* 100120574: sodium/potassium-transporting ATPase subunit beta-2 isoform X1 [K01540]
* 100120601: sodium/potassium-transporting ATPase subunit beta-2 [K01540]
* 100120624: sodium/potassium-transporting ATPase subunit beta-1-like isoform X1 [K01540]
* alpha-Spec (100116996): spectrin alpha chain isoform X1 [K06114]
* beta-Spec (100114310): spectrin beta chain isoform X1 [K06115]
* kst (100122788): spectrin beta chain, non-erythrocytic 1 isoform X1 [K06115]
* 100122977: muscle LIM protein isoform 1 [K09377]
* Mhc (100123633): myosin heavy chain, muscle isoform X8 [K17751]
* zip (100123838): myosin heavy chain, non-muscle isoform X1 [K10352]
* TpnT (100118848): troponin T, skeletal muscle isoform X1 [K12046]
* wupA (100120771): troponin I isoform X2 [K12044]
* Tm2 (100113505): tropomyosin-1 isoform X2 [K10373]
* Tm1 (100115388): tropomyosin 1 isoform B [K10373]
* 100680300: uncharacterized protein LOC100680300 [K10374]
* sls (100118006): titin isoform X8 [K12567; EC 2.7.11.1]
* MnM (100118672): titin homolog isoform X4 [K12567; EC 2.7.11.1]
* 100679567: uncharacterized protein LOC100679567 isoform X1 [K12567; EC 2.7.11.1]
* Zasp66 (100123487): Z band alternatively spliced PDZ-motif protein 66 isoform 1 [K23353]
* cpa (100123517): F-actin-capping protein subunit alpha [K10364]
* cpb (100123576): F-actin-capping protein subunit beta isoform X1 [K10365]
* Zasp52 (100115922): PDZ and LIM domain protein Zasp isoform X1 [K19867]
* tmod (100117977): tropomodulin isoform X4 [K10370]
* Frl (100115286): formin-like protein isoform X1 [K23957]
* form3 (100115285): cell division control protein 12 isoform X1 [K23958]
* DAAM (100114410): disheveled associated activator of morphogenesis [K04512]
* dia (100115587): protein diaphanous isoform X4 [K05741]
* Eno (100117764): enolase isoform X1 [K01689; EC 4.2.1.11]
* 103316202: enolase-like [K01689; EC 4.2.1.11]
* 100119861: ankyrin-2 isoform X1 [K09255]
* 100122475: microtubule-associated protein futsch isoform X1 [K09255]
* AMPdeam (100123558): AMP deaminase 2 isoform X1 [K01490; EC 3.5.4.6]
* Msp300 (100123208): nesprin-1 isoform X9 [K19326]
* Tmem43 (100122417): transmembrane protein 43 homolog isoform X1 [K27488]
* LBR (100123600): delta(14)-sterol reductase TM7SF2 [K19532; EC 1.3.1.70]
* 100122279: lamin Dm0 isoform X1 [K07611]
